(R)-pantothenate biosynthesis in Pseudomonas helleri

Class: Cofactor biosynthesis. Proteins placed by automatic annotation (unreviewed entries).

Sub-pathway: (R)-pantoate from 3-methyl-2-oxobutanoate
Step 1 of 2: 3-methyl-2-oxobutanoate hydroxymethyltransferase (EC 2.1.2.11). Genes: panB (GHO30_03500, A0A0J6JJ02)
  (6R)-5,10-methylene-5,6,7,8-tetrahydrofolate + 3-methyl-2-oxobutanoate + H2O = 2-dehydropantoate + (6S)-5,6,7,8-tetrahydrofolate [RHEA:11824]
Step 2 of 2: 2-dehydropantoate 2-reductase (EC 1.1.1.169). Genes: GHO30_18085 (A0A7X2CJE5)
  (R)-pantoate + NADP(+) = 2-dehydropantoate + NADPH + H(+) [RHEA:16233]

Sub-pathway: (R)-pantothenate from (R)-pantoate and beta-alanine
Step 1 of 1: pantoate--beta-alanine ligase (AMP-forming) (EC 6.3.2.1). Genes: panC (GHO30_03495, A0A6A7Z6W9)
  (R)-pantoate + beta-alanine + ATP = (R)-pantothenate + AMP + diphosphate + H(+) [RHEA:10912]
